L-arginine biosynthesis in Bacillus coahuilensis p1.1.43

Class: Amino-acid biosynthesis. Proteins placed by automatic annotation (unreviewed entries).

Sub-pathway: carbamoyl phosphate from bicarbonate
Step 1 of 1: carbamoyl-phosphate synthase (glutamine-hydrolyzing) (EC 6.3.5.5). Genes: carA (Q75_05795, A0A147K9J6)
  hydrogencarbonate + L-glutamine + 2 ATP + H2O = carbamoyl phosphate + L-glutamate + 2 ADP + phosphate + 2 H(+) [RHEA:18633]
  L-glutamine + H2O = L-glutamate + NH4(+) [RHEA:15889]
Step 1 of 1: carbamoyl-phosphate synthase (glutamine-hydrolyzing) (EC 6.3.5.5); carbamoyl-phosphate synthase (ammonia) (EC 6.3.4.16). Genes: carB (Q75_05800, A0A147K9C5)
  hydrogencarbonate + L-glutamine + 2 ATP + H2O = carbamoyl phosphate + L-glutamate + 2 ADP + phosphate + 2 H(+) [RHEA:18633]
  hydrogencarbonate + NH4(+) + 2 ATP = carbamoyl phosphate + 2 ADP + phosphate + 2 H(+) [RHEA:18029]

Not placed at a step:
Other members. Genes: argR (Q75_09535, A0A147K7S2)
